# Chromatin organisation > post-translational histone modification > histone acetylation > NuA4 histone acetyltransferase complex > module shared with NuA4/SWR1 complexes

Organism: Schrenkiella parvula
Source: MapMan bin assignment (PLAZA 5.0)

Chromatin organisation > post-translational histone modification > histone acetylation > NuA4 histone acetyltransferase complex > module shared with NuA4/SWR1 complexes > component ARP4 (2):
- Sp5g29110
- Sp1g16390

Chromatin organisation > post-translational histone modification > histone acetylation > NuA4 histone acetyltransferase complex > module shared with NuA4/SWR1 complexes > component YAF9 (2):
- Sp2g10490
- Sp3g31430

Chromatin organisation > post-translational histone modification > histone acetylation > NuA4 histone acetyltransferase complex > module shared with NuA4/SWR1 complexes > recruitment factor component SWC4 (1):
Sp4g29200

Identifier: 12.3.1.1.5
Parent bin: Chromatin organisation > post-translational histone modification > histone acetylation > NuA4 histone acetyltransferase complex
Child terms with annotated genes: Chromatin organisation > post-translational histone modification > histone acetylation > NuA4 histone acetyltransferase complex > module shared with NuA4/SWR1 complexes > component ARP4 (2); Chromatin organisation > post-translational histone modification > histone acetylation > NuA4 histone acetyltransferase complex > module shared with NuA4/SWR1 complexes > component YAF9 (2); Chromatin organisation > post-translational histone modification > histone acetylation > NuA4 histone acetyltransferase complex > module shared with NuA4/SWR1 complexes > recruitment factor component SWC4 (1)
